One subsystem of EMBL GEMs Actinokineospora inagensis DSM 44258, a genome-scale metabolic model of Actinokineospora inagensis DSM 44258: 13 reactions and 23 genes.
The model file names no subsystems; reactions are grouped by the subsystem or pathway that their identifiers have in BiGG, VMH, KEGG or MetaCyc, so a group may be only a fragment of its pathway.

reaction | equation | compartment | EC | gene rule | PMID
Aspartate kinase | L-Aspartate + ATP <-> 4-Phospho-L-aspartate + ADP | cytosol | 2.7.2.4 | WP_026422915.1 | -
Aspartate-semialdehyde dehydrogenase | L-Aspartate 4-semialdehyde + NADP+ + Phosphate <-> 4-Phospho-L-aspartate + H+ + NADPH | cytosol | 1.2.1.11 | WP_026422916.1 | -
L-allo-threonine dehydrogenase | L-Allo-threonine + NADP+ <-> L-2-Amino-3-oxobutanoate + H+ + NADPH | cytosol | 1.1.1.381 | WP_026422291.1 or WP_026425844.1 | -
Homoserine dehydrogenase (NADPH) | L-Homoserine + NADP+ <-> L-Aspartate 4-semialdehyde + H+ + NADPH | cytosol | 1.1.1.3 | WP_026424446.1 | -
Dihydrodipicolinate synthase | L-Aspartate 4-semialdehyde + Pyruvate -> 2,3-Dihydrodipicolinate + H+ + 2 H2O | cytosol | - | WP_026421586.1 or WP_026424017.1 | -
Dihydrodipicolinate reductase (NADPH) | 2,3-Dihydrodipicolinate + H+ + NADPH -> NADP+ + 2,3,4,5-Tetrahydrodipicolinate | cytosol | 1.3.1.26 | WP_051386026.1 | -
Tetrahydrodipicolinate succinylase | H2O + Succinyl-CoA + 2,3,4,5-Tetrahydrodipicolinate -> CoA + N-Succinyl-2-L-amino-6-oxoheptanedioate | cytosol | 2.3.1.117 | WP_026422362.1 or WP_035306901.1 | -
Succinyldiaminopimelate transaminase | 2-Oxoglutarate + N-Succinyl-LL-2,6-diaminoheptanedioate <-> L-Glutamate + N-Succinyl-2-L-amino-6-oxoheptanedioate | cytosol | 2.6.1.17 | WP_026421916.1 or WP_026422365.1 or WP_035306980.1 | -
Homoserine kinase | ATP + L-Homoserine -> ADP + H+ + O-Phospho-L-homoserine | cytosol | 2.7.1.39 | WP_026424444.1 | -
Threonine synthase | H2O + O-Phospho-L-homoserine -> Phosphate + L-Threonine | cytosol | 4.2.3.1 | WP_026423090.1 or WP_026424445.1 | -
Succinyl-diaminopimelate desuccinylase | H2O + N-Succinyl-LL-2,6-diaminoheptanedioate -> LL-2,6-Diaminoheptanedioate + Succinate | cytosol | 3.5.1.18 | WP_026421101.1 or WP_026421119.1 or WP_026422361.1 or WP_051386374.1 | -
Diaminopimelate epimerase | LL-2,6-Diaminoheptanedioate <-> Meso-2,6-Diaminoheptanedioate | cytosol | 5.1.1.7 | WP_026421519.1 | -
Diaminopimelate decarboxylase | Meso-2,6-Diaminoheptanedioate + H+ -> CO2 + L-Lysine | cytosol | 4.1.1.20 | WP_026424447.1 or WP_026425995.1 | -

Subsystem: Threonine and Lysine Metabolism